Murein Biosynthesis in Microvirgula aerodenitrificans DSM 15089
Subsystem of EMBL GEMs Microvirgula aerodenitrificans DSM 15089, a genome-scale metabolic model of Microvirgula aerodenitrificans DSM 15089. It holds 11 reactions and 8 genes.
The model file names no subsystems; reactions are grouped by the subsystem or pathway that their identifiers have in BiGG, VMH, KEGG or MetaCyc, so a group may be only a fragment of its pathway.

1. Murein D,D-carboxypeptidase (murein5p3p) (periplasm) (MDDCP5pp), EC 3.4.16.4
   H2O + Two linked disacharide pentapeptide and tripeptide murein units (uncrosslinked, middle of chain) => D-Alanine + Two linked disacharide tetrapeptide and tripeptide murein units (uncrosslinked, middle of chain)  (periplasm)
   Genes: WP_028499920.1 or WP_084299793.1

2. Murein polymerizing transglycosylase (MPTG)
   2 Undecaprenyl-diphospho-N-acetylmuramoyl-(N-acetylglucosamine)-L-ala-D-glu-meso-2,6-diaminopimeloyl-D-ala-D-ala [cytosol] => 2 H+ [cytosol] + 2 Undecaprenyl diphosphate [cytosol] + Two linked disacharide pentapeptide murein units (uncrosslinked, middle of chain) [periplasm]
   Genes: WP_028497602.1 or WP_028500227.1 or WP_084300118.1 or (WP_028499946.1 and WP_028500227.1) or (WP_028499946.1 and WP_084300118.1)

3. Murein crosslinking transpeptidase 1A:(A2pm->D-ala) (periplasm) (MCTP1App)
   Two linked disacharide pentapeptide murein units (uncrosslinked, middle of chain) => D-Alanine + Two disacharide linked murein units, pentapeptide crosslinked tetrapeptide (A2pm->D-ala) (middle of chain)  (periplasm)
   Genes: WP_028500227.1 or WP_036385458.1 or WP_051528714.1

4. Murein D,D-carboxypeptidase (murein5px4p) (periplasm) (MDDCP1pp), EC 3.4.16.4
   H2O + Two disacharide linked murein units, pentapeptide crosslinked tetrapeptide (A2pm->D-ala) (middle of chain) => D-Alanine + Two disacharide linked murein units, tetrapeptide corsslinked tetrapeptide (A2pm->D-ala) (middle of chain)  (periplasm)
   Genes: WP_028499920.1 or WP_084299793.1

5. Murein crosslinking transpeptidase 1B:(A2pm->A2pm) (periplasm) (MCTP1Bpp)
   Two linked disacharide pentapeptide murein units (uncrosslinked, middle of chain) => D-Alanyl-D-alanine + Two disacharide linked murein units, pentapeptide corsslinked tripeptide (A2pm->A2pm) (middle of chain)  (periplasm)
   Genes: WP_028500227.1

6. Murein L,D-carboxypeptidase (murein5px3p) (periplasm) (MLDCP3App), EC 3.4.17.13
   H2O + Two disacharide linked murein units, pentapeptide corsslinked tripeptide (A2pm->A2pm) (middle of chain) => D-Alanyl-D-alanine + Two disacharide linked murein units, tripeptide crosslinked tripeptide (A2pm->A2pm) (middle of chain)  (periplasm)

7. Murein D,D-carboxypeptidase (murein5p5p) (periplasm) (MDDCP3pp), EC 3.4.16.4
   H2O + Two linked disacharide pentapeptide murein units (uncrosslinked, middle of chain) => D-Alanine + Two linked disacharide pentapeptide and tetrapeptide murein units (uncrosslinked, middle of chain)  (periplasm)
   Genes: WP_028499920.1 or WP_084299793.1

8. Murein D,D-carboxypeptidase (murein5p4p) (periplasm) (MDDCP4pp), EC 3.4.16.4
   H2O + Two linked disacharide pentapeptide and tetrapeptide murein units (uncrosslinked, middle of chain) => D-Alanine + Two linked disacharide tetrapeptide murein units (uncrosslinked, middle of chain)  (periplasm)
   Genes: WP_028499920.1 or WP_084299793.1

9. Murein polymerizing transglycosylase 2 (three linked units) (MPTG2)
   Undecaprenyl-diphospho-N-acetylmuramoyl-(N-acetylglucosamine)-L-ala-D-glu-meso-2,6-diaminopimeloyl-D-ala-D-ala [cytosol] + Two linked disacharide pentapeptide murein units (uncrosslinked, middle of chain) [periplasm] => H+ [cytosol] + Undecaprenyl diphosphate [cytosol] + Three linked disacharide pentapeptide murein units (uncrosslinked, middle of chain) [periplasm]
   Genes: WP_028497602.1 or WP_028500227.1 or WP_084300118.1 or (WP_028499946.1 and WP_028500227.1) or (WP_028499946.1 and WP_084300118.1)

10. Murein crosslinking transpeptidase 1A:(A2pm->D-ala) (periplasm) (MCTP2App)
   Three linked disacharide pentapeptide murein units (uncrosslinked, middle of chain) => 2 D-Alanine + Three disacharide linked murein units (pentapeptide crosslinked tetrapeptide (A2pm->D-ala) tetrapeptide corsslinked tetrapeptide (A2pm->D-ala)) (middle of chain)  (periplasm)
   Genes: WP_028500227.1 or WP_036385458.1 or WP_051528714.1

11. Murein D,D-carboxypeptidase (murein5px4px4p) (periplasm) (MDDCP2pp), EC 3.4.16.4
   H2O + Three disacharide linked murein units (pentapeptide crosslinked tetrapeptide (A2pm->D-ala) tetrapeptide corsslinked tetrapeptide (A2pm->D-ala)) (middle of chain) => D-Alanine + Three disacharide linked murein units (tetrapeptide crosslinked tetrapeptide (A2pm->D-ala) & tetrapeptide corsslinked tetrapeptide (A2pm->D-ala)) (middle of chain)  (periplasm)
   Genes: WP_028499920.1 or WP_084299793.1